ADP-L-glycero-beta-D-manno-heptose biosynthesis in Oceanibacterium hippocampi

Class: Nucleotide-sugar biosynthesis. Proteins placed by automatic annotation (unreviewed entries).

Sub-pathway: ADP-L-glycero-beta-D-manno-heptose from D-glycero-beta-D-manno-heptose 7-phosphate
Step 3 of 4: D-glycero-beta-D-manno-heptose 1-phosphate adenylyltransferase (EC 2.7.7.70); D-glycero-beta-D-manno-heptose-7-phosphate kinase (EC 2.7.1.167). Genes: hldE (OCH7691_00530, A0A1Y5RMV5)
  D-glycero-beta-D-manno-heptose 1-phosphate + ATP + H(+) = ADP-D-glycero-beta-D-manno-heptose + diphosphate [RHEA:27465]
  D-glycero-beta-D-manno-heptose 7-phosphate + ATP = D-glycero-beta-D-manno-heptose 1,7-bisphosphate + ADP + H(+) [RHEA:27473]
Step 4 of 4: ADP-glyceromanno-heptose 6-epimerase (EC 5.1.3.20). Genes: hldD (OCH7691_00529, A0A1Y5RMQ9)
  ADP-D-glycero-beta-D-manno-heptose = ADP-L-glycero-beta-D-manno-heptose [RHEA:17577]
